Phosphatidylethanolamine biosynthesis in Streptomyces aquilus

Class: Phospholipid metabolism. Proteins placed by automatic annotation (unreviewed entries).

Sub-pathway: phosphatidylethanolamine from CDP-diacylglycerol
Step 2 of 2: phosphatidylserine decarboxylase (EC 4.1.1.65). Genes: psd (EJC51_37820, A0A3S9IAE6)
  a 1,2-diacyl-sn-glycero-3-phospho-L-serine + H(+) = a 1,2-diacyl-sn-glycero-3-phosphoethanolamine + CO2 [RHEA:20828]
